DNA replication in Pararobbsia alpina

Class: Genetic information processing. Proteins placed by automatic annotation (unreviewed entries).

Member: ribonucleoside-diphosphate reductase (EC 1.17.4.1). Genes: nrdB (LMG28138_00386, A0A6S7AUE2), LMG28138_00387 (A0A6S7AZK6)
  a 2'-deoxyribonucleoside 5'-diphosphate + [thioredoxin]-disulfide + H2O = a ribonucleoside 5'-diphosphate + [thioredoxin]-dithiol [RHEA:23252]
